A KEGG organism pathway
Organism: Candidatus Mycosynbacter amalyticus (Prokaryotes > Bacteria > Bacteria incertae sedis > Mycosynbacter)
The steps and any description are KEGG's general ones. This genome's genes are matched to them by orthology.
Only part of this genome's gene assignments is listed here.

Reaction sequence 1 (genes listed for only part of it)
1) D-Glucose 1-phosphate => dTDP-glucose. dTTP + D-Glucose 1-phosphate <=> Diphosphate + dTDP-glucose (R02328, EC 2.7.7.24). Catalysed by glucose-1-phosphate thymidylyltransferase: rfbA (GII36_05750).
2) dTDP-glucose => dTDP-4-oxo-6-deoxy-D-glucose. dTDP-glucose <=> dTDP-4-oxo-6-deoxy-D-glucose + H2O (R06513, EC 4.2.1.46). Catalysed by dTDP-glucose 4,6-dehydratase: rfbB (GII36_05705).
3) dTDP-4-oxo-6-deoxy-D-glucose => dTDP-4-dehydro-beta-L-rhamnose. Reaction R06514.
4) dTDP-4-dehydro-beta-L-rhamnose => dTDP-L-rhamnose. Reaction R02777.

Name of this pathway: O-Antigen nucleotide sugar biosynthesis - Candidatus Mycosynbacter amalyticus
KEGG pathway mama00541
Class: Metabolism > Glycan biosynthesis and metabolism

Modules complete in this genome
  dTDP-L-Rha biosynthesis, Glc-1P => dTDP-L-Rha (M00793)
